Organism: Microsporum canis CBS 113480. Proteins placed by automatic annotation (unreviewed entries).

Member: 3-hydroxyisobutyrate dehydrogenase (EC 1.1.1.31). Genes: MCYG_08668 (C5G146)
  3-hydroxy-2-methylpropanoate + NAD(+) = 2-methyl-3-oxopropanoate + NADH + H(+) [RHEA:17681]

Pathway: L-valine degradation (amino-acid degradation) in Microsporum canis CBS 113480.
